Organism: Magnolia biondii
Source: MapMan bin assignment (PLAZA 5.0)

P-coumarate:CoA ligase (3):
MBI04_g34385_MAGBIO MBI14_g17357_MAGBIO MBI16_g35922_MAGBIO

MapMan bin: Coenzyme metabolism > prenylquinone biosynthesis > 4-hydroxybenzoate biosynthesis
Identifier: 7.8.1
Parent bin: Coenzyme metabolism > prenylquinone biosynthesis
Child terms with annotated genes: Coenzyme metabolism > prenylquinone biosynthesis > 4-hydroxybenzoate biosynthesis > p-coumarate:CoA ligase (4CL) (3)
